One subsystem of EMBL GEMs Propionicicella superfundia DSM 22317, a genome-scale metabolic model of Propionicicella superfundia DSM 22317: 9 reactions and 12 genes.
The model file names no subsystems; reactions are grouped by the subsystem or pathway that their identifiers have in BiGG, VMH, KEGG or MetaCyc, so a group may be only a fragment of its pathway.

1. D-serine dehydrogenase
   NADP+ + D-Serine ⇌ 2-Aminomalonate semialdehyde + H+ + NADPH  (cytosol)
   Genes: WP_028708832.1 or WP_036922463.1

2. L-serine dehydrogenase, EC 1.1.1.276
   NADP+ + L-Serine ⇌ 2-Aminomalonate semialdehyde + H+ + NADPH  (cytosol)
   Genes: WP_028708832.1 or WP_036922463.1

3. Glycerate kinase, EC 2.7.1.31
   ATP + (R)-Glycerate → D-Glycerate 2-phosphate + ADP + H+  (cytosol)
   Genes: WP_028709722.1

4. Phosphoglycerate dehydrogenase, EC 1.1.1.95
   3-Phospho-D-glycerate + NAD+ → 3-Phosphohydroxypyruvate + H+ + NADH  (cytosol)
   Genes: WP_028707887.1 or WP_028708576.1 or WP_084634563.1

5. Phosphoserine transaminase, EC 2.6.1.52
   3-Phosphohydroxypyruvate + L-Glutamate → 2-Oxoglutarate + O-Phospho-L-serine  (cytosol)
   Genes: WP_028708575.1

6. Phosphoserine phosphatase (L-serine), EC 3.1.3.3
   H2O + O-Phospho-L-serine → Phosphate + L-Serine  (cytosol)
   Genes: WP_084635190.1

7. Glycine hydroxymethyltransferase, reversible, EC 2.1.2.1
   L-Serine + 5,6,7,8-Tetrahydrofolate ⇌ Glycine + H2O + 5,10-Methylenetetrahydrofolate  (cytosol)
   Genes: WP_028709645.1

8. L-serine deaminase, EC 4.3.1.19
   L-Serine → Ammonium + Pyruvate  (cytosol)
   Genes: WP_028709657.1

9. L-threonine dehydrogenase, EC 1.1.1.103
   NAD+ + L-Threonine → L-2-Amino-3-oxobutanoate + H+ + NADH  (cytosol)
   Genes: WP_028707680.1 or WP_028708599.1

Genes: WP_028708832.1, WP_036922463.1, WP_028709645.1, WP_028709722.1, WP_028707887.1, WP_028708576.1, WP_084634563.1, WP_028708575.1, WP_084635190.1, WP_028709657.1, WP_028707680.1, WP_028708599.1

Subsystem: Glycine and Serine Metabolism